Organism: Setaria viridis
Source: MapMan bin assignment (PLAZA 5.0)

Genes assigned to this bin (1):
- LOC117833455 (DEAD-box ATP-dependent RNA helicase FANCM)

MapMan bin: Cell cycle organisation > mitosis and meiosis > meiotic recombination > meiotic crossover > FANCM-MHF DNA remodeling complex > DNA translocase component FANCM
Identifier: 13.3.5.5.4.1
Parent bin: Cell cycle organisation > mitosis and meiosis > meiotic recombination > meiotic crossover > FANCM-MHF DNA remodeling complex
